Organism: Triticum dicoccoides
Source: MapMan bin assignment (PLAZA 5.0)

Genes assigned to this bin (21):
- LOC119312409 (alpha-amylase AMY3-like)
- LOC119325075 (alpha-amylase type B isozyme-like)
- TRIDC6BG058410
- LOC119364163 (probable alpha-amylase 2)
- LOC119301824 (alpha-amylase isozyme 3A-like)
- LOC119337973 (alpha-amylase type A isozyme)
- TRIDC7BG046090
- TRIDC6BG055970
- LOC119312413 (alpha-amylase AMY3-like)
- LOC119318097 (alpha-amylase type B isozyme-like)
- LOC119318098 (alpha-amylase type B isozyme-like)
- LOC119268645 (alpha-amylase 3, chloroplastic-like)
- TRIDC6BG058390
- LOC119310081 (alpha-amylase isozyme 3A)
- TRIDC6BG055940
- LOC119355036 (probable alpha-amylase 2)
- LOC119303729 (alpha-amylase AMY3)
- TRIDC7BG046100
- LOC119317971 (alpha-amylase type B isozyme)
- LOC119291552 (alpha-amylase isozyme 3D-like)
- LOC119276538 (alpha-amylase 3, chloroplastic-like)

MapMan bin: Carbohydrate metabolism > starch metabolism > degradation > hydrolysis and phosphorolysis > amylase activities > alpha amylase
Identifier: 3.2.3.3.1.1
Parent bin: Carbohydrate metabolism > starch metabolism > degradation > hydrolysis and phosphorolysis > amylase activities
